L-leucine degradation in Laetiporus sulphureus 93-53

Class: Amino-acid degradation. Proteins placed by automatic annotation (unreviewed entries).

Sub-pathway: (S)-3-hydroxy-3-methylglutaryl-CoA from 3-isovaleryl-CoA
Step 2 of 3: methylcrotonoyl-CoA carboxylase (EC 6.4.1.4). Genes: LAESUDRAFT_719201 (A0A165ICM1)
  3-methylbut-2-enoyl-CoA + hydrogencarbonate + ATP = 3-methyl-(2E)-glutaconyl-CoA + ADP + phosphate + H(+) [RHEA:13589]
